Pathway: Nicotinate and nicotinamide metabolism - Peromyscus leucopus (white-footed mouse)
KEGG pathway pleu00760
Organism: Peromyscus leucopus (white-footed mouse) (Eukaryotes > Animals > Mammals > Rodents)
Projected from a reference pathway through KEGG orthologs, so not all of it need apply to this organism.
Class: Metabolism > Metabolism of cofactors and vitamins

NAD biosynthesis, aspartate => quinolinate => NAD (module M00115, partly present):
1) L-Aspartate => Iminoaspartate. L-Aspartate + NAD+ <=> Iminoaspartate + NADH + H+ (R07410, EC 1.4.1.21). Catalysed by aspartate dehydrogenase: Aspdh (114684330). Alternatively: L-Aspartate + NADP+ <=> Iminoaspartate + NADPH + H+ (R07407, EC 1.4.1.21). Catalysed by aspartate dehydrogenase: Aspdh.
2) Iminoaspartate => Quinolinate. Reaction R04292. No gene is listed for this step.
3) Quinolinate => Nicotinate D-ribonucleotide. Nicotinate D-ribonucleotide + Diphosphate + CO2 <=> Quinolinate + 5-Phospho-alpha-D-ribose 1-diphosphate (R03348, EC 2.4.2.19). Catalysed by nicotinate-nucleotide pyrophosphorylase (carboxylating): Qprt (114704429).
4) Nicotinate D-ribonucleotide <=> Deamino-NAD+. ATP + Nicotinate D-ribonucleotide <=> Diphosphate + Deamino-NAD+ (R03005, EC 2.7.7.1, 2.7.7.18). Catalysed by nicotinamide mononucleotide adenylyltransferase: Nmnat3 (114690983), Nmnat1 (114709655).
5) Deamino-NAD+ => NAD+. ATP + Deamino-NAD+ + L-Glutamine + H2O <=> AMP + Diphosphate + NAD+ + L-Glutamate (R00257, EC 6.3.5.1). Catalysed by NAD+ synthase (glutamine-hydrolysing): Nadsyn1 (114694252).

Further reactions:
Nicotinate D-ribonucleotide <=> Nicotinate. Nicotinate D-ribonucleotide + Diphosphate + ADP + Orthophosphate <=> Nicotinate + 5-Phospho-alpha-D-ribose 1-diphosphate + ATP + H2O + H+ (R01724, EC 6.3.4.21). Catalysed by nicotinate phosphoribosyltransferase: Naprt (114684761).
Nicotinate D-ribonucleotide => Nicotinate D-ribonucleoside. Nicotinate D-ribonucleotide + H2O <=> Nicotinate D-ribonucleoside + Orthophosphate (R03346, EC 3.1.3.5). Catalysed by 5'-nucleotidase: Nt5c1a (114681171), Nt5m (114682567), 114692019, Nt5c2 (114696739), 114703286, Nt5c (114707061); 5'-nucleotidase: Nt5e (114697300).
Nicotinate D-ribonucleoside <=> Nicotinate. Nicotinate D-ribonucleoside + Orthophosphate <=> Nicotinate + alpha-D-Ribose 1-phosphate + H+ (R02295, EC 2.4.2.1). Catalysed by purine-nucleoside phosphorylase: Pnp (114696009).
Nicotinate D-ribonucleoside => Nicotinate D-ribonucleotide. Nicotinate D-ribonucleotide + ADP <=> Nicotinate D-ribonucleoside + ATP (R03347, EC 2.7.1.173). Catalysed by nicotinamide/nicotinate riboside kinase: Nmrk1 (114696922).
Deamino-NAD+ => Nicotinate D-ribonucleotide. Deamino-NAD+ + H2O <=> AMP + Nicotinate D-ribonucleotide (R03004, EC 3.6.1.22, 3.6.1.9). Catalysed by ectonucleotide pyrophosphatase/phosphodiesterase family member 1/3: Enpp3 (114698624), Enpp1 (114698625); NAD+ diphosphatase: Nudt12 (114699812), Nudt13 (114700190).
NAD+ => Nicotinamide. NAD+ + H2O <=> Nicotinamide + ADP-ribose (R00102, EC 3.2.2.5, 3.2.2.6). Catalysed by ADP-ribosyl cyclase 1: 114687856, Cd38 (114709225); ADP-ribosyl cyclase 2: Bst1 (114709224); ADP-ribosyltransferase 2 / NAD+ glycohydrolase: 114706661, 119086245; NAD(+) hydrolase SARM1: Sarm1 (114691505).
Nicotinamide => 1-Methylnicotinamide. S-Adenosyl-L-methionine + Nicotinamide + H+ <=> S-Adenosyl-L-homocysteine + 1-Methylnicotinamide (R01269, EC 2.1.1.1). Catalysed by nicotinamide N-methyltransferase: Nnmt (114690360).
1-Methylnicotinamide => N1-Methyl-4-pyridone-5-carboxamide. 1-Methylnicotinamide + Oxygen + H2O <=> N1-Methyl-4-pyridone-5-carboxamide + Hydrogen peroxide + H+ (R04085, EC 1.2.3.1). Catalysed by aldehyde oxidase: 114704265, 114704588, 114704606, 114704613.
1-Methylnicotinamide => N1-Methyl-2-pyridone-5-carboxamide. 1-Methylnicotinamide + Oxygen + H2O <=> N1-Methyl-2-pyridone-5-carboxamide + Hydrogen peroxide + H+ (R08408, EC 1.2.3.1). Catalysed by aldehyde oxidase: 114704265, 114704588, 114704606, 114704613.
NAD+ => Nicotinamide D-ribonucleotide. NAD+ + H2O <=> AMP + Nicotinamide D-ribonucleotide (R00103, EC 3.6.1.22, 3.6.1.9). Catalysed by ectonucleotide pyrophosphatase/phosphodiesterase family member 1/3: Enpp3, Enpp1; NAD+ diphosphatase: Nudt12, Nudt13.
Nicotinamide D-ribonucleotide <=> NAD+. ATP + Nicotinamide D-ribonucleotide <=> Diphosphate + NAD+ (R00137, EC 2.7.7.1, 2.7.7.18). Catalysed by nicotinamide mononucleotide adenylyltransferase: Nmnat3, Nmnat1.
NAD+ => NADP+. ATP + NAD+ <=> ADP + NADP+ (R00104, EC 2.7.1.23). Catalysed by NAD+ kinase: Nadk2 (114697359), Nadk (114708238).
NADP+ => Nicotinamide. NADP+ + Nicotinate <=> Nicotinamide + Nicotinic acid adenine dinucleotide phosphate (R00119, EC 2.4.99.20). Catalysed by ADP-ribosyl cyclase 1: 114687856, Cd38; ADP-ribosyl cyclase 2: Bst1.
NAD+ => Nicotinamide. NAD+ + Histone N6-acetyl-L-lysine + H2O <=> Nicotinamide + Histone-L-lysine + O-Acetyl-ADP-ribose + H+ (R10633, EC 2.3.1.286). Catalysed by NAD-dependent protein deacetylase sirtuin 1: Sirt1 (114701128); NAD-dependent protein deacetylase sirtuin 2: Sirt2 (114684686); NAD-dependent protein deacetylase sirtuin 3: Sirt3 (114693438); NAD-dependent protein deacetylase/lipoamidase sirtuin 4: Sirt4 (114682613); NAD-dependent protein deacetylase sirtuin 5: Sirt5 (114692092); NAD-dependent protein deacetylase sirtuin 6: Sirt6 (114688168); NAD-dependent protein deacetylase sirtuin 7: Sirt7 (114680631).
NAD+ => Nicotinamide. NAD+ + Protein N6-acetyl-L-lysine + H2O <=> Nicotinamide + Protein lysine + O-Acetyl-ADP-ribose + H+ (R10634, EC 2.3.1.286). Catalysed by NAD-dependent protein deacetylase sirtuin 1: Sirt1; NAD-dependent protein deacetylase sirtuin 2: Sirt2; NAD-dependent protein deacetylase sirtuin 3: Sirt3; NAD-dependent protein deacetylase/lipoamidase sirtuin 4: Sirt4; NAD-dependent protein deacetylase sirtuin 5: Sirt5; NAD-dependent protein deacetylase sirtuin 6: Sirt6; NAD-dependent protein deacetylase sirtuin 7: Sirt7.
NAD+ <=> NADP+. NADPH + NAD+ + H+ <=> NADP+ + NADH + H+ (R13176, EC 7.1.1.1). Catalysed by proton-translocating NAD(P)+ transhydrogenase: Nnt (114704241).
Nicotinamide D-ribonucleotide <=> Nicotinamide. Nicotinamide D-ribonucleotide + Diphosphate <=> Nicotinamide + 5-Phospho-alpha-D-ribose 1-diphosphate (R01271, EC 2.4.2.12). Catalysed by nicotinamide phosphoribosyltransferase: 114688826, Nampt (114708446).
Nicotinamide D-ribonucleotide => Nicotinamide-beta-riboside. Nicotinamide D-ribonucleotide + H2O <=> Nicotinamide-beta-riboside + Orthophosphate (R02323, EC 3.1.3.5). Catalysed by 5'-nucleotidase: Nt5c1a, Nt5m, 114692019, Nt5c2, 114703286, Nt5c; 5'-nucleotidase: Nt5e.
Nicotinamide-beta-riboside <=> Nicotinamide. Nicotinamide-beta-riboside + Orthophosphate <=> Nicotinamide + alpha-D-Ribose 1-phosphate (R02294, EC 2.4.2.1). Catalysed by purine-nucleoside phosphorylase: Pnp.
Nicotinamide-beta-riboside => Nicotinamide D-ribonucleotide. ATP + Nicotinamide-beta-riboside <=> ADP + Nicotinamide D-ribonucleotide (R02324, EC 2.7.1.22). Catalysed by nicotinamide/nicotinate riboside kinase: Nmrk1.

Modules complete in this genome:
NAD biosynthesis, tryptophan => quinolinate => NAD (M00912)
